# Coenzyme metabolism > NAD/NADP biosynthesis > de-novo pathway > quinolinate phosphoribosyl transferase

Organism: Cucumis sativus
Source: MapMan bin assignment (MapMan store resource 536)

Genes assigned to this bin (3):
- csav3_5g013570
- csav3_ung236450
- csav3_ung236470

Identifier: 7.9.1.3
Parent bin: Coenzyme metabolism > NAD/NADP biosynthesis > de-novo pathway
